Organism: candidate division MSBL1 archaeon SCGC-AAA259B11. Proteins placed by automatic annotation (unreviewed entries).

Sub-pathway: AMP from IMP
Step 1 of 2: adenylosuccinate synthase (EC 6.3.4.4). Genes: AKJ61_03825 (A0A133U475)
  IMP + L-aspartate + GTP = N(6)-(1,2-dicarboxyethyl)-AMP + GDP + phosphate + 2 H(+) [RHEA:15753]

Pathway: AMP biosynthesis via de novo pathway (purine metabolism) in candidate division MSBL1 archaeon SCGC-AAA259B11.
